Clusters of the STRING functional association network
Organism: [Clostridium] scindens ATCC 35704

Mixed, incl. Reproductive process, and ELP3/YhcC: rluD_3, EDS08193.1, sepF, EDS08195.1, EDS08198.1, ftsZ
Structural constituent of ribosome: rplU, rpmA, rpmF, rplL, rplJ, rplA, rplK, rpmG, rpsP, rplS, rplM, rpsI, rplQ, rpmJ, rplI, rpsR, rpsF
Mixed, incl. Radical SAM, alpha/beta horseshoe, and 5-3 exonuclease activity: yqeV, EDS08711.1, YrrK, EDS08713.1, fur_2, rnjA, EDS08716.1, ydcP_2, miaB, EDS07661.1, mftC_2, recJ, hemZ, dnaC_1, EDS06874.1, EDS06285.1, EDS05037.1
Mixed, incl. Anaerobic coproporphyrinogen-III oxidase, and Anaerobic sulphatase maturase, radical SAM: miaB, EDS07661.1, mftC_2, recJ, hemZ
Ribosomal protein: rplU, rpmA, rplL, rplJ, rplA, rplK, rpmG, rpsP, rplS, rplM, rpsI
Ribosome: rplU, rpmA, rpsP, rplS, rplM, rpsI
Mixed, incl. RNA capping, and Protein of unknown function (DUF1292): EDS08711.1, YrrK, EDS08713.1, fur_2, rnjA
Cell differentiation, and Manganese catalase: sigK, EDS08755.1, gpr, spoIIP, EDS08104.1, EDS08105.1, EDS08106.1, EDS08107.1, SpoIIIAE, EDS08109.1, EDS08110.1, EDS08111.1, spoIVB, spo0A, ylbJ, EDS08280.1, yqfC, TepA, spoIVA, ydbD_2, EDS07624.1, EDS07625.1, EDS07626.1, spoIIGA, sigE, sigG, spoVT, GerAA, ssuC_3, fbpC, SspC2, spoVB, EDS07309.1, spo0A_1, hup, yabP, EDS06888.1, spoIIE, spoVAE, spoVAD, EDS06647.1, EDS06648.1, EDS06649.1, EDS06650.1, sigF, spoIIAB, SpoIIAA, spo0A_4, EDS05982.1, spmA, spmB, spo0A_2, spoIIID, spoIIR, ydbD_1, EDS04887.1, EDS04888.1
Cell differentiation: sigK, gpr, spoIIP, EDS08104.1, EDS08105.1, EDS08106.1, EDS08107.1, SpoIIIAE, EDS08109.1, EDS08110.1, EDS08111.1, spoIVB, spo0A, ylbJ, EDS08280.1, yqfC, TepA, spoIVA, spoIIGA, sigE, sigG, spoVT, GerAA, SspC2, spoVB, EDS07309.1, spo0A_1, hup, yabP, EDS06888.1, spoIIE, spoVAE, spoVAD, EDS06647.1, EDS06648.1, EDS06649.1, EDS06650.1, sigF, spoIIAB, SpoIIAA, spo0A_4, spmA, spmB, spo0A_2, spoIIID, spoIIR
Cell differentiation: sigK, gpr, spoIIP, EDS08104.1, EDS08105.1, EDS08106.1, EDS08107.1, SpoIIIAE, EDS08109.1, EDS08110.1, EDS08111.1, spoIVB, spo0A, ylbJ, EDS08280.1, yqfC, TepA, spoIVA, spoIIGA, sigE, sigG, spoVT, GerAA, SspC2, EDS07309.1, spo0A_1, spoIIE, spoVAE, spoVAD, EDS06647.1, EDS06648.1, EDS06649.1, EDS06650.1, sigF, spoIIAB, SpoIIAA, spo0A_4, spo0A_2, spoIIID, spoIIR
Cell differentiation: sigK, gpr, spoIIP, EDS08104.1, EDS08105.1, EDS08106.1, EDS08107.1, SpoIIIAE, EDS08109.1, EDS08110.1, EDS08111.1, spoIVB, spo0A, ylbJ, EDS08280.1, yqfC, TepA, spoIVA, spoIIGA, sigE, sigG, spoVT, GerAA, SspC2, EDS07309.1, spo0A_1, spoIIE, spo0A_4, spo0A_2, spoIIID, spoIIR
Cell differentiation, and YabP family: sigK, gpr, spoIIP, spoIVB, spo0A, ylbJ, EDS08280.1, yqfC, TepA, spoIVA, spoIIGA, sigE, sigG, spoVT, GerAA, SspC2, EDS07309.1, spo0A_1, spoIIE, spo0A_4, spo0A_2, spoIIID, spoIIR
Cell differentiation, and YabP family: gpr, spoIIP, spoIVB, spo0A, ylbJ, EDS08280.1, yqfC, TepA, spoIVA, spoIIGA, sigE, spoVT, SspC2, EDS07309.1, spoIIE, spo0A_4, spoIIID, spoIIR
Cell differentiation: gpr, spoIIP, spoIVB, spo0A, spoIVA, spoIIGA, sigE, spoVT, SspC2, spoIIE, spo0A_4, spoIIID, spoIIR
Mixed, incl. Helix-turn-helix, and Asexual sporulation: gpr, spoIIP, spoIIGA, sigE, spoIIE, spoIIR
Mixed, incl. Spore wall, and SpoVT / AbrB like domain: spoIVA, spoVT, SspC2, spo0A_4, spoIIID
Stage III sporulation protein AC/AD family, and Sporulation: EDS08104.1, EDS08105.1, EDS08106.1, EDS08107.1, SpoIIIAE, EDS08109.1
SpoVA, and Spore wall: spoVAE, spoVAD, EDS06647.1, EDS06648.1, EDS06649.1
Large ribosomal subunit rRNA binding, and Zinc-binding ribosomal protein: rplL, rplJ, rplA, rplK, rpmG
Manganese catalase, and CotJB protein: EDS08755.1, ydbD_2, EDS07624.1, EDS07625.1, EDS07626.1
Mixed, incl. Stage II sporulation protein, and Peptidase S26A, signal peptidase I, conserved site: lepB-5, DacB_1, EDS06271.1, EDS06274.1, lytB_2, spoIIQ
Penicillin-binding protein, C-terminal domain superfamily, and Chromosome partition: smc, dacF_2, EDS07576.1, scpA, scpB, dacF_1
Mixed, incl. Glyco_18, and tRNA processing: EDS06287.1, EDS06288.1, EDS06289.1, YdhD, ywlC
Mixed, incl. Glycerolipid metabolism, and Peptidase S1C: HtrB_2, EDS08575.1, EDS08577.1, EDS08578.1, EDS08580.1, trxB_3, lhgO, glpK, EDS08584.1, EDS08182.1, xerS, gpsA, plsY, glpK_2, plsC_1, corC_1, yvcJ, EDS06425.1, whiA, dagK, EDS06429.1, EDS06430.1, plsC_2, HtrB_1
Mixed, incl. Glycerolipid metabolism, and Peptidase S1C: HtrB_2, EDS08575.1, EDS08577.1, EDS08578.1, EDS08580.1, trxB_3, lhgO, glpK, EDS08584.1, gpsA, plsY, glpK_2, plsC_1, dagK, plsC_2, HtrB_1
Phosphate acyltransferases, and Diacylglycerol/lipid kinase: gpsA, plsY, plsC_1, dagK, plsC_2
Mixed, incl. FAD dependent oxidoreductase, and Pyridine nucleotide-disulphide oxidoreductase: EDS08578.1, EDS08580.1, trxB_3, lhgO, EDS08584.1
Mixed, incl. Homing endonuclease, and CNNM, transmembrane domain: corC_1, yvcJ, EDS06425.1, whiA, EDS06429.1, EDS06430.1
Mostly uncharacterized, incl. Glycerolipid metabolism, and Ribonuclease III domain: mprF, pdaA_1, UgtP, deoD_1, YfiR, EDS08065.1, EDS08066.1, EDS08067.1, EDS07744.1, YqjA, EDS07746.1, EDS07747.1, walR_9, PhoR_6, cysS, mrnC, EDS07753.1, sigH
Mixed, incl. Glycerolipid metabolism, and Ribonuclease III domain: UgtP, EDS07744.1, YqjA, EDS07746.1, EDS07747.1, walR_9, PhoR_6, cysS, mrnC, EDS07753.1, sigH
Mixed, incl. SNARE associated Golgi protein, and Signal transduction response regulator, C-terminal effector: EDS07744.1, YqjA, EDS07747.1, walR_9, PhoR_6
Mixed, incl. Xylanase activity, and Lysyltransferase activity: mprF, pdaA_1, deoD_1, YfiR, EDS08065.1
Mixed, incl. Proton-transporting two-sector ATPase complex, and Base-excision repair: ntpD, ntpB_1, ntpA, ntpG, ntpC, atpE_1, ntpK, EDS07966.1, EDS07967.1, trmL, patA_1, EDS07970.1, thiL, vanW, nth, hemN_1, EDS07975.1, tadA_1, EDS07979.1, atpD, ntpB_2, atpA, AtpE_2, atpF, EDS08044.1, EDS08045.1, atpC, trmB, EDS08049.1, TrxA_2, EDS08051.1, EDS07699.1, xth, truA-3, EDS07157.1, mutY, EDS06671.1, mutS_1, comC, EDS05967.1, pdg, ung
Proton-transporting two-sector ATPase complex, and DRTGG domain: ntpD, ntpB_1, ntpA, ntpG, ntpC, atpE_1, ntpK, EDS07966.1, EDS07967.1, atpD, ntpB_2, atpA, AtpE_2, atpF, EDS08044.1, EDS08045.1, atpC, trmB, EDS08049.1, TrxA_2, EDS08051.1, EDS07699.1, EDS07157.1, EDS05967.1
Proton-transporting two-sector ATPase complex: ntpD, ntpB_1, ntpA, ntpG, ntpC, atpE_1, ntpK, EDS07966.1, atpD, ntpB_2, atpA, AtpE_2, atpF, EDS08044.1, EDS08045.1, atpC
Proton-transporting two-sector ATPase complex, proton-transporting domain, and Proton-transporting two-sector ATPase complex, catalytic domain: AtpE_2, atpF, EDS08044.1, EDS08045.1, atpC
ATPase, alpha/beta subunit, nucleotide-binding domain, active site, and Proton-transporting two-sector ATPase complex, proton-transporting domain: ntpB_1, ntpA, ntpG, ntpK, EDS07966.1
Mixed, incl. Methyltransferase complex, and Thioredoxin: trmB, EDS08049.1, TrxA_2, EDS08051.1, EDS05967.1
Mixed, incl. Base-excision repair, and tRNA processing: trmL, patA_1, EDS07970.1, thiL, vanW, nth, hemN_1, EDS07975.1, tadA_1, EDS07979.1, xth, truA-3, mutY, EDS06671.1, mutS_1, comC, pdg, ung
Mixed, incl. Endonuclease III, and MafB19-like deaminase: nth, tadA_1, xth, truA-3, pdg, ung
